A KEGG organism pathway
Organism: Fulvivirga ligni (Prokaryotes > Bacteria > Bacteroidota > Fulvivirga)
Projected from a reference pathway through KEGG orthologs, so not all of it need apply to this organism.

Genes
LVD16_03550: M15 family metallopeptidase [K08641; EC 3.4.13.22]
LVD16_10880: D-alanine--D-alanine ligase [K01921; EC 6.3.2.4]
alr (LVD16_15385): alanine racemase [K01775; EC 5.1.1.1]
alr (LVD16_16665): alanine racemase [K01775; EC 5.1.1.1]
LVD16_04650: bifunctional UDP-N-acetylmuramoyl-tripeptide:D-alanyl-D-alanine ligase/alanine racemase [K01798; EC 5.1.1.1, 6.3.2.10]
murF (LVD16_01775): UDP-N-acetylmuramoyl-tripeptide--D-alanyl-D-alanine ligase [K01929; EC 6.3.2.10]
mraY (LVD16_08360): phospho-N-acetylmuramoyl-pentapeptide-transferase [K01000; EC 2.7.8.13]
murG (LVD16_08380): undecaprenyldiphospho-muramoylpentapeptide beta-N-acetylglucosaminyltransferase [K02563; EC 2.4.1.227]

This pathway is Vancomycin resistance - Fulvivirga ligni.
KEGG pathway flw01502
Class: Human Diseases > Drug resistance: antimicrobial
